Lipoprotein biosynthesis (diacylglyceryl transfer) in Halanaerobium hydrogeniformans

Class: Protein modification. Proteins placed by automatic annotation (unreviewed entries).

Member: phosphatidylglycerol--prolipoprotein diacylglyceryl transferase (EC 2.5.1.145). Genes: lgt (Halsa_1583, E4RLU4)
  L-cysteinyl-[prolipoprotein] + a 1,2-diacyl-sn-glycero-3-phospho-(1'-sn-glycerol) = an S-1,2-diacyl-sn-glyceryl-L-cysteinyl-[prolipoprotein] + sn-glycerol 1-phosphate + H(+) [RHEA:56712]
